Cornified envelope formation - Arachis hypogaea (peanut)
KEGG pathway ahf04382
Organism: Arachis hypogaea (peanut) (Eukaryotes > Plants > Eudicots > Pea family)
Projected from a reference pathway through KEGG orthologs, so not all of it need apply to this organism.
Class: Organismal Systems > Development and regeneration

[Genes]
- 112697129: long chain base biosynthesis protein 2a [K00654; EC 2.3.1.50]
- 112697807: long chain base biosynthesis protein 1-like isoform X1 [K00654; EC 2.3.1.50]
- 112755029: long chain base biosynthesis protein 2a [K00654; EC 2.3.1.50]
- 112756106: long chain base biosynthesis protein 1-like isoform X1 [K00654; EC 2.3.1.50]
- 112766007: long chain base biosynthesis protein 1 [K00654; EC 2.3.1.50]
- 112766017: long chain base biosynthesis protein 1 isoform X1 [K00654; EC 2.3.1.50]
- 112712110: serine/threonine-protein phosphatase 2A 65 kDa regulatory subunit A beta isoform [K03456]
- 112751141: protein phosphatase PP2A regulatory subunit A [K03456]
- 112777304: serine/threonine-protein phosphatase 2A 65 kDa regulatory subunit A beta isoform [K03456]
- 112802198: protein phosphatase PP2A regulatory subunit A [K03456]
- 112703065: serine/threonine protein phosphatase 2A 55 kDa regulatory subunit B beta isoform isoform X1 [K04354]
- 112710081: serine/threonine protein phosphatase 2A 55 kDa regulatory subunit B beta isoform isoform X1 [K04354]
- 112770756: serine/threonine protein phosphatase 2A 55 kDa regulatory subunit B beta isoform isoform X1 [K04354]
- 112775381: serine/threonine protein phosphatase 2A 55 kDa regulatory subunit B beta isoform isoform X1 [K04354]
- 112695898: serine/threonine-protein phosphatase PP2A catalytic subunit [K04382; EC 3.1.3.16]
- 112733991: serine/threonine-protein phosphatase PP2A-2 catalytic subunit [K04382; EC 3.1.3.16]
- 112736221: serine/threonine-protein phosphatase PP2A catalytic subunit [K04382; EC 3.1.3.16]
- 112750117: serine/threonine-protein phosphatase PP2A-2 catalytic subunit [K04382; EC 3.1.3.16]
- 112755970: serine/threonine-protein phosphatase PP2A catalytic subunit isoform X1 [K04382; EC 3.1.3.16]
- 112791858: serine/threonine-protein phosphatase PP2A-2 catalytic subunit [K04382; EC 3.1.3.16]
- 112792678: serine/threonine-protein phosphatase PP2A catalytic subunit [K04382; EC 3.1.3.16]
- 112801004: serine/threonine-protein phosphatase PP2A-2 catalytic subunit [K04382; EC 3.1.3.16]
- 112715031: 3-dehydrosphinganine reductase TSC10A isoform X1 [K04708; EC 1.1.1.102]
- 112741186: 3-dehydrosphinganine reductase TSC10A isoform X1 [K04708; EC 1.1.1.102]
- 112795882: 3-dehydrosphinganine reductase TSC10A isoform X1 [K04708; EC 1.1.1.102]
- 112695382: probable serine/threonine protein phosphatase 2A regulatory subunit B''delta [K11583]
- 112704514: probable serine/threonine-protein phosphatase 2A regulatory subunit B'' subunit TON2 isoform X1 [K11583]
- 112710146: probable serine/threonine protein phosphatase 2A regulatory subunit B''delta [K11583]
- 112710929: probable serine/threonine protein phosphatase 2A regulatory subunit B''delta [K11583]
- 112711223: serine/threonine protein phosphatase 2A regulatory subunit B''beta isoform X1 [K11583]
- 112723057: probable serine/threonine-protein phosphatase 2A regulatory subunit B'' subunit TON2 [K11583]
- 112758991: probable serine/threonine protein phosphatase 2A regulatory subunit B''delta isoform X1 [K11583]
- 112775191: probable serine/threonine protein phosphatase 2A regulatory subunit B''delta [K11583]
- 112775377: probable serine/threonine protein phosphatase 2A regulatory subunit B''delta [K11583]
- 112775434: serine/threonine protein phosphatase 2A regulatory subunit B''beta isoform X1 [K11583]
- 112696578: serine/threonine protein phosphatase 2A 57 kDa regulatory subunit B' beta isoform [K11584]
- 112707822: serine/threonine protein phosphatase 2A 57 kDa regulatory subunit B' kappa isoform [K11584]
- 112707823: serine/threonine protein phosphatase 2A 57 kDa regulatory subunit B' kappa isoform [K11584]
- 112708342: serine/threonine protein phosphatase 2A 57 kDa regulatory subunit B' kappa isoform [K11584]
- 112712126: serine/threonine protein phosphatase 2A 57 kDa regulatory subunit B' beta isoform [K11584]
- 112712213: serine/threonine protein phosphatase 2A 57 kDa regulatory subunit B' beta isoform [K11584]
- 112715070: serine/threonine protein phosphatase 2A 59 kDa regulatory subunit B' eta isoform [K11584]
- 112728931: serine/threonine protein phosphatase 2A 57 kDa regulatory subunit B' beta isoform-like [K11584]
- 112734812: serine/threonine protein phosphatase 2A 59 kDa regulatory subunit B' eta isoform [K11584]
- 112734814: serine/threonine protein phosphatase 2A 59 kDa regulatory subunit B' eta isoform [K11584]
- 112738248: serine/threonine protein phosphatase 2A 57 kDa regulatory subunit B' kappa isoform [K11584]
- 112754141: serine/threonine protein phosphatase 2A 57 kDa regulatory subunit B' kappa isoform-like [K11584]
- 112754167: serine/threonine protein phosphatase 2A 57 kDa regulatory subunit B' kappa isoform-like [K11584]
- 112754258: serine/threonine protein phosphatase 2A 57 kDa regulatory subunit B' beta isoform [K11584]
- 112756912: serine/threonine protein phosphatase 2A 57 kDa regulatory subunit B' beta isoform-like [K11584]
- 112759814: serine/threonine protein phosphatase 2A 57 kDa regulatory subunit B' beta isoform-like [K11584]
- 112769032: serine/threonine protein phosphatase 2A 57 kDa regulatory subunit B' kappa isoform [K11584]
- 112772880: serine/threonine protein phosphatase 2A 57 kDa regulatory subunit B' kappa isoform isoform X1 [K11584]
- 112776540: serine/threonine protein phosphatase 2A 57 kDa regulatory subunit B' beta isoform [K11584]
- 112777519: serine/threonine protein phosphatase 2A 57 kDa regulatory subunit B' beta isoform [K11584]
- 112786926: serine/threonine protein phosphatase 2A 59 kDa regulatory subunit B' eta isoform [K11584]
- 112792559: serine/threonine protein phosphatase 2A 59 kDa regulatory subunit B' eta isoform [K11584]
- 112792560: serine/threonine protein phosphatase 2A 59 kDa regulatory subunit B' eta isoform [K11584]
- 112707951: uncharacterized protein [K17108; EC 3.2.1.45]
- 112711396: uncharacterized protein [K17108; EC 3.2.1.45]
- 112771451: uncharacterized protein [K17108; EC 3.2.1.45]
- 112775750: uncharacterized protein [K17108; EC 3.2.1.45]
